A KEGG organism pathway
Organism: Pseudoclavibacter triregionum (Prokaryotes > Bacteria > Actinomycetota > Pseudoclavibacter)
Derived from the reference map by orthology, which does not show that the pathway is active here.

Genes
rpoB (USB125703_00453): DNA-directed RNA polymerase subunit beta [K03043; EC 2.7.7.6]
rpoC (USB125703_00452): DNA-directed RNA polymerase subunit beta' [K03046; EC 2.7.7.6]
rpoA (USB125703_00395): DNA-directed RNA polymerase subunit alpha [K03040; EC 2.7.7.6]
rpoZ (USB125703_01796): DNA-directed RNA polymerase subunit omega [K03060; EC 2.7.7.6]

Name of this pathway: RNA polymerase - Pseudoclavibacter triregionum
KEGG pathway psev03020
Class: Genetic Information Processing > Transcription
